EMBL GEMs Psychromonas ingrahamii 37: Folate Metabolism
Organism: Psychromonas ingrahamii 37
9 reactions and 9 genes.
The model file names no subsystems; reactions are grouped by the subsystem or pathway that their identifiers have in BiGG, VMH, KEGG or MetaCyc, so a group may be only a fragment of its pathway.

- 2-Amino-4-hydroxy-6-(erythro-1,2,3-trihydroxypropyl)dihydropteridine triphosphate + 3 H2O => Dihydroneopterin + 2 H+ + 3 Phosphate in the cytosol. Alkaline phosphatase  Dihydroneopterin (EC 3.1.3.1), encoded by WP_011770902.1 or WP_083761778.1.
- Glycolaldehyde + H2O + NAD+ => Glycolate + 2 H+ + NADH in the cytosol. Glycolaldehyde dehydrogenase (EC 1.2.1.21), no gene assigned.
- ATP + 2 Amino 4 hydroxy 6 hydroxymethyl 7 8 dihydropteridine => AMP + H+ + 2 Amino 4 hydroxy 6 hydroxymethyl 7 8 dihydropteridine diphosphate in the cytosol. 2-amino-4-hydroxy-6-hydroxymethyldihydropteridine diphosphokinase, encoded by WP_011768600.1.
- 4-Aminobenzoate + 2 Amino 4 hydroxy 6 hydroxymethyl 7 8 dihydropteridine diphosphate => Dihydropteroate + Diphosphate in the cytosol. Dihydropteroate synthase (EC 2.5.1.15), encoded by WP_011769218.1.
- 5,10-Methylenetetrahydrofolate + NADP+ <=> 5,10-Methenyltetrahydrofolate + NADPH in the cytosol. Methylenetetrahydrofolate dehydrogenase (NADP) (EC 1.5.1.5), encoded by WP_011769850.1.
- H2O + 5,10-Methenyltetrahydrofolate <=> 10-Formyltetrahydrofolate + H+ in the cytosol. Methenyltetrahydrofolate cyclohydrolase (EC 3.5.4.9), encoded by WP_011769850.1.
- 10-Formyltetrahydrofolate + H2O => Formate + H+ + 5,6,7,8-Tetrahydrofolate in the cytosol. Formyltetrahydrofolate deformylase (EC 3.5.1.10), encoded by WP_011769429.1 or WP_011769504.1.
- H2O + 5,10-Methenyltetrahydrofolate => 5-Formyltetrahydrofolate + H+ in the cytosol. Tetrahydrofolate aminomethyltransferase (EC 2.1.2.10), encoded by WP_011769815.1.
- 5-Formyltetrahydrofolate + H+ => H2O + 5,10-Methenyltetrahydrofolate in the cytosol. Aminomethyltransferase (EC 2.1.2.10), encoded by WP_011769015.1.